AMP biosynthesis via salvage pathway in Thermus parvatiensis

Class: Purine metabolism. Proteins placed by automatic annotation (unreviewed entries).

Sub-pathway: AMP from ADP
Step 1 of 1: adenylate kinase (EC 2.7.4.3). Genes: adk (RLTM_09278, H7GI62), adk (AV541_02410, A0A0X8D7E6)
  AMP + ATP = 2 ADP [RHEA:12973]
